Organism: Thermolongibacillus altinsuensis. Proteins placed by automatic annotation (unreviewed entries).

Sub-pathway: D-fructose 6-phosphate from N-acetylneuraminate
Step 5 of 5: glucosamine-6-phosphate deaminase (EC 3.5.99.6). Genes: nagB (EDD69_102263, A0A4R1QHC8)
  alpha-D-glucosamine 6-phosphate + H2O = beta-D-fructose 6-phosphate + NH4(+) [RHEA:12172]

Pathway: N-acetylneuraminate degradation (amino-sugar metabolism) in Thermolongibacillus altinsuensis.
